Carbohydrate-active enzymes of one genome, by CAZy family (JGI protein ids).
Glycoside Hydrolases (GH) in 419 proteins; GlycosylTransferases (GT) in 141 proteins; Polysaccharide Lyases (PL) in 13 proteins; Carbohydrate Esterases (CE) in 81 proteins; Auxiliary Activitys (AA) in 332 proteins; Carbohydrate-Binding Modules (CBM) in 125 proteins

GH1 (4): 219215; 76287; 76619; 189564
GH2 (3): 22983; 158596; 781223
GH3 (24): 118595; 219266; 159295; 28560; 253672; 67943; 61478; 36073; 266619; 784386; 190743; 238641; 247319; 252108; 258764; 263524; 182199; 61630; 268402; 268970; 190755; 273507; 196303; 783252
GH5 (26): 775775; 775773; 73949; 222150; 200129; 158413; 244941; 29641; 250819; 61024; 233487; 264306; 76613; 234735; 76891; 62301; 217105; 64924; 156006; 252358; 177687; 259843; 183258; 52430; 270543; 56780
GH6 (3): 782605; 61309; 262543
GH7 (8): 224400; 110230; 182270; 54354; 189736; 205747; 88689; 55971
GH7+CBM1 (3): 163456; 50335; 51218
GH9 (1): 22903
GH10 (13): 242090; 61753; 37014; 25582; 242091; 167812; 209542; 178556; 52408; 272416; 56112; 274418; 276153
GH11 (3): 111352; 162817; 249581
GH11+CBM1 (1): 51642
GH12 (5): 151566; 59193; 231346; 267841; 215572
GH13 (8): 59066; 214793; 50704; 69658; 260952; 785808; 785809; 113295
GH13+CBM20 (2): 150255; 780752
GH13+GH133 (1): 23847
GH13+GT5 (1): 23256
GH15 (2): 63402; 107410
GH15+CBM20 (1): 48951
GH16 (43): 200289; 41751; 63046; 225236; 161673; 167313; 169622; 30813; 68613; 32376; 174544; 257823; 34903; 783277; 183704; 35648; 233920; 52687; 76663; 188093; 55345; 193085; 193733; 58572; 155294; 25661; 93003; 257222; 60732; 260269; 51238; 142011; 52105; 264704; 265442; 267181; 188079; 271405; 193514; 276252; 276439; 277018; 277346
GH17 (9): 74131; 73968; 158298; 230234; 70781; 61814; 93078; 256833; 195439
GH18 (20): 73899; 154715; 25413; 203029; 157738; 203517; 27800; 33835; 50593; 178233; 38963; 56204; 174853; 231955; 179308; 188771; 56202; 56203; 195113; 274010
GH18+CBM5 (2): 75329; 259862
GH18+CBM5+CBM5 (1): 25023
GH20 (3): 240590; 220735; 111174
GH23 (2): 27973; 27984
GH24 (3): 204510; 249591; 246358
GH25 (6): 155765; 780046; 262047; 61306; 242934; 234600
GH27 (5): 32354; 61385; 75742; 268348; 275994
GH27+CBM35 (1): 775122
GH28 (18): 25238; 220775; 165738; 169204; 170268; 171263; 174329; 60736; 68873; 33829; 189906; 122026; 241292; 253793; 174258; 175696; 194111; 257117
GH29 (3): 252795; 41766; 57051
GH30 (6): 74028; 58775; 61210; 43287; 43286; 773908
GH30+CBM1 (1): 61153
GH31 (11): 58031; 219623; 223975; 779472; 266398; 215206; 116745; 186472; 186495; 192653; 194994
GH32 (1): 157083
GH35 (11): 775672; 775389; 75944; 274979; 72413; 241238; 96731; 258177; 258181; 187465; 195424
GH37 (4): 153107; 43995; 159828; 245795
GH38 (1): 268036
GH43 (10): 246097; 250372; 60549; 44609; 165382; 32287; 258607; 190157; 142566; 147204
GH43+CBM35 (4): 60861; 61615; 191074; 172443
GH43+CBM91 (2): 781474; 69125
GH44 (2): 57639; 189745
GH45 (2): 276186; 161199
GH47 (12): 218346; 249628; 50314; 266081; 271234; 241614; 177610; 51933; 181803; 263272; 83562; 193766
GH51 (8): 250463; 261044; 784197; 236061; 44173; 44174; 259867; 214506
GH53 (2): 151521; 239852
GH55 (4): 155770; 252268; 182684; 272869
GH63 (1): 37769
GH67 (1): 28347
GH71 (2): 269588; 272501
GH72+CBM43 (1): 75092
GH74+CBM1 (1): 165756
GH76 (2): 176726; 259066
GH78 (9): 241502; 171535; 265374; 36413; 31624; 96875; 180479; 35680; 252956
GH79 (16): 241281; 157404; 157669; 162217; 68943; 259907; 781663; 271032; 77041; 39479; 44590; 255047; 255048; 262903; 262905; 195079
GH85 (1): 271456
GH88 (1): 168329
GH89 (5): 172095; 255434; 255435; 76974; 191772
GH92 (7): 243327; 57943; 30249; 175237; 49631; 38118; 273139
GH93 (3): 171825; 52501; 267749
GH95 (6): 150984; 27194; 180473; 52308; 115451; 277239
GH115 (2): 44655; 780523
GH125 (1): 22687
GH127 (1): 778317
GH128 (3): 222216; 240115; 197529
GH131 (3): 180447; 196306; 184060
GH131+CBM1 (2): 59463; 780004
GH134 (1): 247043
GH135 (2): 165608; 219032
GH152 (8): 57689; 150973; 150344; 230119; 239572; 253254; 73163; 41071
GH154 (1): 180895
GH162 (1): 182470
GHnc (7): 58565; 24665; 65944; 61143; 151671; 777751; 783241
GT1 (42): 250324; 29398; 250380; 252577; 31545; 264254; 264744; 36043; 267350; 37024; 37143; 784570; 71475; 38979; 275292; 157467; 29392; 29393; 250326; 206413; 165517; 250374; 778556; 250379; 165513; 46303; 165665; 250451; 209655; 94391; 262580; 264645; 264741; 264759; 269378; 269380; 270635; 270642; 91796; 194760; 276182; 264646
GT2 (12): 42629; 63051; 148639; 160969; 204938; 59629; 29564; 227947; 30688; 230635; 181553; 150707
GT3 (1): 177806
GT4 (4): 200335; 235301; 76394; 275762
GT8 (8): 29748; 62164; 250171; 782298; 52339; 271432; 275191; 782301
GT15 (17): 153904; 73371; 247310; 208322; 27578; 246298; 205203; 162047; 107502; 780323; 257342; 177322; 232735; 180096; 61896; 126579; 261480
GT17 (1): 785318
GT20 (6): 59538; 76206; 785541; 195049; 26157; 263953
GT21 (1): 187293
GT22 (3): 25334; 180350; 158135
GT24 (1): 260571
GT31 (2): 258854; 56992
GT32 (3): 22857; 67185; 69039
GT33 (2): 29925; 246276
GT35 (1): 179390
GT39 (3): 219800; 75314; 77628
GT41 (1): 166301
GT48 (4): 25522; 781546; 783776; 214308
GT50 (1): 60476
GT57 (2): 153451; 178001
GT58 (1): 181869
GT59 (1): 29759
GT66 (1): 239738
GT69 (7): 30700; 241351; 51059; 36659; 54706; 236746; 274494
GT71 (3): 43819; 192259; 269590
GT76 (1): 246594
GT90 (7): 206147; 169153; 244837; 169290; 34233; 34370; 261405
GTnc (4): 253111; 174596; 223717; 213760
PL1 (1): 243930
PL3 (1): 243081
PL4 (1): 58489
PL8 (2): 47482; 234866
PL14 (4): 150041; 225336; 60323; 184471
PL35 (1): 46181
PL38 (2): 71747; 776428
PL42 (1): 185901
CE1 (3): 263845; 132405; 194525
CE1+CBM1 (5): 249773; 172209; 264716; 267343; 254936
CE4 (12): 218858; 260801; 271144; 785485; 83573; 773959; 158957; 29740; 171439; 255183; 173594; 145433
CE5 (25): 276878; 269354; 276839; 243273; 156570; 154027; 239167; 239166; 111720; 255650; 264211; 266243; 266244; 269355; 77217; 243274; 249711; 249884; 250557; 172267; 264172; 266227; 189120; 275323; 56753
CE5+CBM1 (4): 239641; 164954; 255634; 180819
CE8 (5): 153620; 59404; 228043; 234549; 62121
CE9 (2): 225910; 783239
CE15 (5): 57652; 45284; 231126; 61281; 193908
CE16 (12): 202720; 164380; 233931; 183969; 272054; 248296; 171061; 273807; 274175; 196951; 197201; 784075
CEnc (3): 241650; 73594; 34691
AA1 (35): 152967; 27361; 777089; 250644; 226930; 30264; 33649; 261029; 184848; 185618; 276678; 276677; 275885; 118976; 266600; 266044; 213969; 263398; 120565; 178424; 257475; 77795; 168060; 251886; 168016; 165863; 166020; 245601; 245598; 776415; 130270; 241153; 241154; 241156; 222254
AA2 (67): 155577; 152564; 23658; 219529; 239587; 239584; 22957; 22956; 159860; 247700; 247704; 164436; 164843; 165991; 251991; 251994; 169583; 254089; 173226; 179894; 179944; 35096; 183090; 189314; 38647; 197128; 276764; 196734; 196713; 137912; 195565; 274845; 91822; 191806; 270807; 267848; 61661; 266344; 136121; 121579; 261464; 260268; 259418; 258450; 87389; 258438; 176036; 258413; 60629; 780695; 256302; 229214; 30754; 165363; 250084; 164546; 162964; 160006; 245640; 245638; 159642; 245632; 245631; 774143; 240798; 145625; 27873
AA3 (148): 222985; 58573; 775507; 64436; 153517; 24628; 774142; 23612; 219279; 149186; 44043; 203812; 245818; 204359; 777278; 27734; 160669; 160979; 225918; 28407; 248475; 249399; 29033; 226637; 46467; 47160; 30323; 208669; 254264; 171067; 32003; 68833; 781473; 259207; 231421; 260935; 34361; 782895; 70333; 266040; 268617; 235326; 235328; 188691; 270148; 271442; 191155; 72239; 196970; 276541; 276471; 276309; 275596; 195088; 39261; 72407; 132429; 194214; 273783; 55810; 38263; 271501; 271451; 784671; 215521; 37466; 784527; 189130; 54254; 784058; 268264; 187315; 36390; 36383; 267484; 267483; 145295; 267258; 186340; 186330; 783846; 783833; 266788; 185411; 265034; 264607; 35346; 51635; 94488; 261563; 232524; 125377; 94883; 61134; 69653; 260298; 260297; 258869; 176247; 111792; 175992; 175179; 75829; 171637; 171626; 254788; 171121; 48203; 68002; 253849; 252894; 252754; 136989; 169013; 252411; 168642; 252003; 779249; 251748; 164573; 74862; 249292; 778008; 247744; 162273; 27584; 160477; 160147; 244381; 43768; 58809; 239076; 156121; 156697; 192065; 236475; 246315; 218768; 91197; 276029; 72039; 38755; 253153; 130985; 195598; 192041; 116496; 236461
AA4 (3): 153470; 193035; 195588
AA5 (6): 775719; 64031; 225098; 176677; 276639; 225839
AA6 (5): 51537; 76335; 192833; 261571; 782351
AA7 (5): 55705; 236719; 61501; 252961; 179738
AA7+CBM13 (2): 28540; 34426
AA8 (3): 131421; 94398; 133391
AA8+AA3 (1): 186233
AA8+CBM1 (1): 257100
AA9 (47): 242880; 241335; 57987; 239384; 225942; 164008; 226664; 254135; 779972; 171730; 75979; 51017; 782201; 51019; 51176; 261426; 51178; 264054; 213331; 233614; 35388; 79130; 265472; 234560; 268797; 54104; 37187; 236607; 39019; 786331; 23465; 100577; 57586; 246068; 249366; 249714; 29203; 29363; 31786; 174727; 34171; 264402; 267507; 267896; 267903; 271155; 38256
AA9+CBM1 (3): 158904; 777346; 52462
AA9+CBM1+CBM1 (2): 778601; 266615
AA14 (3): 232373; 33969; 781971
CBM1 (15): 243039; 239642; 776646; 204272; 44817; 253491; 261545; 263050; 783525; 275970; 248057; 269929; 271766; 277016; 257099
CBM1+CE15 (1): 28129
CBM1+CE16 (2): 774181; 75166
CBM1+CE4 (1): 61964
CBM1+GH10 (4): 65466; 71063; 132434; 62451
CBM1+GH10+GH10+CE15 (1): 66307
CBM1+GH27 (2): 222897; 156262
CBM1+GH3 (1): 206661
CBM1+GH43+CBM91 (1): 153267
CBM1+GH5 (7): 153456; 45087; 249993; 778430; 786030; 275430; 60909
CBM1+GH6 (2): 778038; 205833
CBM1+GH62 (2): 264858; 62091
CBM12 (1): 28050
CBM13 (21): 221738; 25151; 775271; 42192; 153213; 24187; 164759; 252195; 68522; 257442; 262044; 69920; 51460; 181996; 35051; 268096; 250110; 257413; 783554; 186604; 271357
CBM13+CBM13 (5): 26327; 780637; 49768; 265611; 275575
CBM18+CBM18+GH18 (1): 191514
CBM18+GH16 (1): 61177
CBM18+GH18 (1): 60888
CBM21 (2): 238858; 72648
CBM48 (1): 240806
CBM48+GH13 (1): 40341
CBM50 (3): 242068; 44497; 168086
CBM50+CBM50 (4): 219495; 191501; 170050; 188191
CBM50+CBM50+CBM50 (4): 23693; 23670; 236778; 38454
CBM67 (1): 783161

Name of this entry: Sphaerobolus stellatus SS14 (Sphst1).